Molybdopterin biosynthesis in Gracilibacillus boraciitolerans JCM 21714

Class: Cofactor biosynthesis. Proteins placed by automatic annotation (unreviewed entries).

Member: molybdopterin molybdotransferase (EC 2.10.1.1). Genes: JCM21714_3105 (W4VKT2)
  adenylyl-molybdopterin + molybdate = Mo-molybdopterin + AMP + H(+) [RHEA:35047]
Member: cyclic pyranopterin monophosphate synthase (EC 4.6.1.17). Genes: moaC (JCM21714_1308, W4VHM3)
  (8S)-3',8-cyclo-7,8-dihydroguanosine 5'-triphosphate = cyclic pyranopterin phosphate + diphosphate [RHEA:49580]
Other members. Genes: JCM21714_1311 (W4VGM5), JCM21714_3108 (W4VME7)
